Peptidyl-diphthamide biosynthesis in Trypanosoma cruzi marinkellei

Class: Protein modification. Proteins placed by automatic annotation (unreviewed entries).

Member: 2-(3-amino-3-carboxypropyl)histidine synthase (EC 2.5.1.108). Genes: MOQ_003133 (K2NDL4)
  L-histidyl-[translation elongation factor 2] + S-adenosyl-L-methionine = 2-[(3S)-amino-3-carboxypropyl]-L-histidyl-[translation elongation factor 2] + S-methyl-5'-thioadenosine + H(+) [RHEA:36783]
Member: diphthine methyl ester synthase (EC 2.1.1.314). Genes: MOQ_001619 (K2NKC2)
  2-[(3S)-amino-3-carboxypropyl]-L-histidyl-[translation elongation factor 2] + 4 S-adenosyl-L-methionine = diphthine methyl ester-[translation elongation factor 2] + 4 S-adenosyl-L-homocysteine + 3 H(+) [RHEA:42652]
Other members. Genes: MOQ_006236 (K2MSA6)
